A KEGG organism pathway
Organism: Pteronotus mesoamericanus (Parnell's mustached bat) (Eukaryotes > Animals > Mammals > Chiroptera)
The steps and any description are KEGG's general ones. This genome's genes are matched to them by orthology.

Interactions and regulation (reference wiring, genes placed by orthology):
  HGS binds TSG101/129085417 [TSG101].
  PPIA group (PPIA, 129063158 [PPIA], 129073986 [PPIA], 129078187 [PPIA], 129078832 [PPIA], 129082164 [PPIA], 129083479 [PPIA], 129085748 [PPIA], 129088326 [PPIA]) binds TNPO3.
  TNPO3 binds CPSF7/CPSF6.
  CPSF7/CPSF6 binds TNPO3.
  TNPO3 binds PPIA group.
  RAN binds XPO1.
  AFF4 binds CDK9, CCNT2/CCNT1, ELL3/ELL2/ELL and MLLT1/MLLT3.
  CDK9 phosphorylates NELFA/NELFB/NELFCD and SUPT4H1/SUPT5H.

Genes:
  FURIN (129073924): furin [K01349; EC 3.4.21.75]
  CDK9 (129079252): cyclin-dependent kinase 9 [K02211; EC 2.7.11.22, 2.7.11.23]
  129063158: peptidyl-prolyl cis-trans isomerase A-like [K03767; EC 5.2.1.8]
  PPIA (129068861): peptidyl-prolyl cis-trans isomerase A [K03767; EC 5.2.1.8]
  129073986: peptidyl-prolyl cis-trans isomerase A-like [K03767; EC 5.2.1.8]
  129078187: peptidyl-prolyl cis-trans isomerase A-like [K03767; EC 5.2.1.8]
  129078832: LOW QUALITY PROTEIN: peptidyl-prolyl cis-trans isomerase A-like [K03767; EC 5.2.1.8]
  129082164: peptidyl-prolyl cis-trans isomerase A-like [K03767; EC 5.2.1.8]
  129083479: peptidyl-prolyl cis-trans isomerase A-like [K03767; EC 5.2.1.8]
  129085748: peptidyl-prolyl cis-trans isomerase A-like [K03767; EC 5.2.1.8]
  129088326: peptidyl-prolyl cis-trans isomerase A-like [K03767; EC 5.2.1.8]
  129087715: C-C chemokine receptor type 5-like [K04180]
  CXCR4 (129061872): C-X-C chemokine receptor type 4 [K04189]
  EP300 (129077851): histone acetyltransferase p300 [K04498; EC 2.3.1.48]
  CREBBP (129083641): CREB-binding protein isoform X1 [K04498; EC 2.3.1.48]
  KAT2A (129087012): histone acetyltransferase KAT2A isoform X1 [K06062; EC 2.3.1.48]
  KAT2B (129088290): histone acetyltransferase KAT2B [K06062; EC 2.3.1.48]
  129071444: T-cell surface glycoprotein CD4 [K06454]
  CD4 (129071445): LOW QUALITY PROTEIN: T-cell surface glycoprotein CD4 [K06454]
  BST2 (129074827): bone marrow stromal cell antigen 2 [K06731]
  RAN (129087270): GTP-binding nuclear protein Ran [K07936]
  PIN1 (129061527): peptidyl-prolyl cis-trans isomerase NIMA-interacting 1 [K09578; EC 5.2.1.8]
  MAP1A (129064299): microtubule-associated protein 1A isoform X1 [K10429]
  MAP1B (129074608): microtubule-associated protein 1B isoform X1 [K10429]
  MAP1S (129074967): microtubule-associated protein 1S [K10429]
  SMARCB1 (129086199): SWI/SNF-related matrix-associated actin-dependent regulator of chromatin subfamily B member 1 isoform X1 [K11648]
  129085608: E3 SUMO-protein ligase RanBP2 [K12172; EC 2.3.2.-]
  HGS (129086456): hepatocyte growth factor-regulated tyrosine kinase substrate [K12182]
  TSG101 (129080518): tumor susceptibility gene 101 protein [K12183]
  129085417: tumor susceptibility gene 101 protein-like [K12183]
  CHMP4B (129070763): charged multivesicular body protein 4b [K12194]
  CHMP4A (129074161): charged multivesicular body protein 4a [K12194]
  CHMP6 (129086651): charged multivesicular body protein 6 [K12195]
  VPS4A (129075241): vacuolar protein sorting-associated protein 4A isoform X1 [K12196]
  VPS4B (129078766): vacuolar protein sorting-associated protein 4B [K12196]
  PDCD6IP (129088246): programmed cell death 6-interacting protein isoform X1 [K12200]
  XPO1 (129072027): exportin-1 isoform X1 [K14290]
  NUP153 (129085483): nuclear pore complex protein Nup153 [K14296]
  CPSF7 (129062714): cleavage and polyadenylation specificity factor subunit 6/7 [K14398]
  CPSF6 (129075872): cleavage and polyadenylation specificity factor subunit 6/7 [K14398]
  MX2 (129074642): interferon-induced GTP-binding protein Mx2 [K14754]
  MX1 (129074657): interferon-induced GTP-binding protein Mx1 isoform X1 [K14754]
  SUPT4H1 (129080249): transcription elongation factor SPT4 [K15171]
  SUPT5H (129076647): transcription elongation factor SPT5 [K15172]
  NELFA (129077482): negative elongation factor A [K15179]
  NELFB (129079509): negative elongation factor B [K15180]
  NELFCD (129070593): negative elongation factor C/D [K15181]
  ELL3 (129064296): RNA polymerase II elongation factor ELL3 [K15183]
  ELL2 (129074689): RNA polymerase II elongation factor ELL2 [K15183]
  ELL (129074976): RNA polymerase II elongation factor ELL [K15183]
  AFF4 (129066692): AF4/FMR2 family member 4 [K15185]
  MLLT1 (129061526): protein ENL isoform X1 [K15187]
  MLLT3 (129078351): protein AF-9 isoform X1 [K15187]
  CCNT2 (129077572): cyclin-T2 isoform X1 [K15188]
  CCNT1 (129084882): cyclin-T1 [K15188]
  TNPO3 (129062789): transportin-3 [K15436]
  BICD2 (129082332): protein bicaudal D [K18739]
  BICD1 (129084943): protein bicaudal D [K18739]
  129077906: C->U-editing enzyme APOBEC3 [K18750; EC 3.5.4.-]
  SAMHD1 (129070723): deoxynucleoside triphosphate triphosphohydrolase SAMHD1 [K22544; EC 3.1.5.-]
  PSIP1 (129078332): PC4 and SFRS1-interacting protein [K25057]
  SERINC5 (129074649): serine incorporator 5 [K25655]
  SERINC3 (129070679): serine incorporator 3 [K25661]
  FEZ1 (129086240): fasciculation and elongation protein zeta-1 [K25663]
  MDFIC (129063386): MyoD family inhibitor domain-containing protein [K27688]

The pathway described above: Viral life cycle - HIV-1 - Pteronotus mesoamericanus (Parnell's mustached bat)
KEGG pathway ppam03250
Class: Genetic Information Processing > Information processing in viruses
